Myo-inositol biosynthesis in Penicillium brasilianum

Class: Polyol metabolism. Proteins placed by automatic annotation (unreviewed entries).

Sub-pathway: myo-inositol from D-glucose 6-phosphate
Step 1 of 2: inositol-3-phosphate synthase (EC 5.5.1.4). Genes: PMG11_00271 (A0A0F7TC69)
  D-glucose 6-phosphate = 1D-myo-inositol 3-phosphate [RHEA:10716]
Step 2 of 2: inositol-phosphate phosphatase (EC 3.1.3.25). Genes: PMG11_07521 (A0A0F7TU08), PMG11_09918 (A0A0F7TXI3)
  a myo-inositol phosphate + H2O = myo-inositol + phosphate [RHEA:24056]
